# Protein modification > phosphorylation > CMGC protein kinase superfamily > CDK protein kinase families > protein kinase (CDKF/CDK20)

Organism: Carpinus fangiana
Source: MapMan bin assignment (PLAZA 5.0)

Genes assigned to this bin (1):
- Cfa003233

Identifier: 18.4.3.1.6
Parent bin: Protein modification > phosphorylation > CMGC protein kinase superfamily > CDK protein kinase families
